Lysine biosynthesis in unclassified Ruminococcaceae (metagenomic species pangenome msp_0784)
Subsystem of Gut microbiome atlas model msp_0784, a genome-scale metabolic model of unclassified Ruminococcaceae (metagenomic species pangenome msp_0784). It holds 13 reactions.
The model file names no subsystems; reactions are grouped by the subsystem or pathway that their identifiers have in BiGG, VMH, KEGG or MetaCyc, so a group may be only a fragment of its pathway.

1. L-2-Aminoadipate:2-oxoglutarate aminotransferase, EC 2.6.1.39
   2-Oxoglutarate + L-2-Aminoadipate <-> L-Glutamate + 2-Oxoadipate  (cytosol)

2. Acetyl-L,L-diaminopimelate aminotransferase, EC 2.6.1.-
   2-Oxoglutarate + N-acetyl-LL-2,6-diaminopimelate <-> L-Glutamate + L-2-Acetamido-6-oxopimelate  (cytosol)

3. N-Succinyl-L-2,6-diaminoheptanedioate:2-ocoglytarate, EC 2.6.1.17
   2-Oxoglutarate + N-Succinyl-L-2,6-diaminopimelate <-> L-Glutamate + N-Succinyl-L-2-amino-6-oxopimelate  (cytosol)

4. Acetyl-CoA:L-2,3,4,5-tetrahydrodipicolinate N2-acetyltransferase, EC 2.3.1.89
   H2O + Acetyl-CoA + tetrahydrodipicolinate <-> CoA + L-2-Acetamido-6-oxopimelate  (cytosol)

5. N6-Acetyl-LL-2,6-diaminoheptanedioate amidohydrolase, EC 3.5.1.47
   H2O + N-acetyl-LL-2,6-diaminopimelate -> Acetate + LL-2,6-Diaminopimelate  (cytosol)

6. N-Succinyl-LL-2,6-diaminoheptanedioate amidohydrolase, EC 3.5.1.18
   H2O + N-Succinyl-L-2,6-diaminopimelate <-> Succinate + LL-2,6-Diaminopimelate  (cytosol)

7. LL-2,6-Diaminoheptanedioate 2-epimerase, EC 5.1.1.7
   LL-2,6-Diaminopimelate <-> meso-2,6-Diaminopimelate  (cytosol)

8. meso-2,6-Diaminoheptanedioate carboxy-lyase, EC 4.1.1.20
   H+ + meso-2,6-Diaminopimelate -> CO2 + L-Lysine  (cytosol)

9. UDP-N-acetylmuramoyl-L-alanyl-D-glutamate:meso-2,6-, EC 6.3.2.13
   ATP + meso-2,6-Diaminopimelate + UDP-N-acetylmuramoyl-L-alanyl-D-glutamate -> ADP + Phosphate + H+ + UDP-N-acetylmuramoyl-L-alanyl-D-gamma-glutamyl-meso-2-6-diaminopimelate  (cytosol)

10. UDP-N-acetylmuramoyl-L-alanyl-D-glutamyl-meso-2,6-, EC 6.3.2.10, 6.3.2.15
   ATP + Ala-Ala + UDP-N-acetylmuramoyl-L-alanyl-D-gamma-glutamyl-meso-2-6-diaminopimelate -> ADP + Phosphate + H+ + UDP-N-acetylmuramoyl-L-alanyl-D-glutamyl-6-carboxy-L-lysyl-D-alanyl- D-alanine  (cytosol)

11. LL-2,6-diaminoheptanedioate:2-oxoglutarate aminotransferase, EC 2.6.1.83
   2-Oxoglutarate + LL-2,6-Diaminopimelate -> H2O + L-Glutamate + H+ + tetrahydrodipicolinate  (cytosol)

12. 2,3,4,5-Tetrahydrodipicolinate:NAD+ oxidoreductase, EC 1.3.1.26
   NAD + tetrahydrodipicolinate <-> NADH + H+ + Dihydrodipicolinate  (cytosol)

13. 2,3,4,5-Tetrahydrodipicolinate:NADP+ oxidoreductase, EC 1.3.1.26
   NADP + tetrahydrodipicolinate <-> NADPH + H+ + Dihydrodipicolinate  (cytosol)